Organism: Citrus clementina
Source: PlantRegMap
Method: promoter scan with the factor's binding motif, no further support

Genes with the motif in their promoter (478):
Ciclev10000009m.g Ciclev10000201m.g Ciclev10000241m.g Ciclev10000367m.g Ciclev10000394m.g Ciclev10000425m.g Ciclev10000554m.g Ciclev10000558m.g Ciclev10000813m.g Ciclev10000834m.g Ciclev10000941m.g Ciclev10001055m.g Ciclev10001062m.g Ciclev10001187m.g Ciclev10001251m.g Ciclev10001255m.g Ciclev10001261m.g Ciclev10001325m.g Ciclev10001737m.g Ciclev10001753m.g Ciclev10001822m.g Ciclev10001970m.g Ciclev10001994m.g Ciclev10002098m.g Ciclev10002208m.g
Ciclev10002227m.g Ciclev10002356m.g Ciclev10002815m.g Ciclev10002888m.g Ciclev10003069m.g Ciclev10003159m.g Ciclev10003164m.g Ciclev10003217m.g Ciclev10003253m.g Ciclev10003279m.g Ciclev10003280m.g Ciclev10003412m.g Ciclev10003505m.g Ciclev10003569m.g Ciclev10003634m.g Ciclev10003700m.g Ciclev10003706m.g Ciclev10003848m.g Ciclev10003887m.g Ciclev10003917m.g Ciclev10003979m.g Ciclev10004059m.g Ciclev10004101m.g Ciclev10004186m.g Ciclev10004203m.g
Ciclev10004399m.g Ciclev10004418m.g Ciclev10004561m.g Ciclev10004592m.g Ciclev10004880m.g Ciclev10004896m.g Ciclev10004929m.g Ciclev10004964m.g Ciclev10004982m.g Ciclev10005028m.g Ciclev10005095m.g Ciclev10005284m.g Ciclev10005289m.g Ciclev10005385m.g Ciclev10005387m.g Ciclev10005435m.g Ciclev10005448m.g Ciclev10005603m.g Ciclev10005604m.g Ciclev10005751m.g Ciclev10006074m.g Ciclev10006124m.g Ciclev10006140m.g Ciclev10006223m.g Ciclev10006333m.g
Ciclev10006392m.g Ciclev10006524m.g Ciclev10006613m.g Ciclev10006666m.g Ciclev10006785m.g Ciclev10006826m.g Ciclev10006882m.g Ciclev10006885m.g Ciclev10006896m.g Ciclev10006904m.g Ciclev10006917m.g Ciclev10006960m.g Ciclev10007157m.g Ciclev10007202m.g Ciclev10007204m.g Ciclev10007294m.g Ciclev10007325m.g Ciclev10007338m.g Ciclev10007465m.g Ciclev10007471m.g Ciclev10007490m.g Ciclev10007594m.g Ciclev10007613m.g Ciclev10007703m.g Ciclev10007734m.g
Ciclev10007893m.g Ciclev10007927m.g Ciclev10007980m.g Ciclev10007996m.g Ciclev10008002m.g Ciclev10008035m.g Ciclev10008104m.g Ciclev10008248m.g Ciclev10008272m.g Ciclev10008327m.g Ciclev10008338m.g Ciclev10008372m.g Ciclev10008417m.g Ciclev10008615m.g Ciclev10008646m.g Ciclev10008721m.g Ciclev10008761m.g Ciclev10008786m.g Ciclev10008808m.g Ciclev10008814m.g Ciclev10009202m.g Ciclev10009204m.g Ciclev10009212m.g Ciclev10009334m.g Ciclev10009534m.g
Ciclev10009652m.g Ciclev10009657m.g Ciclev10009727m.g Ciclev10009761m.g Ciclev10009887m.g Ciclev10009916m.g Ciclev10009918m.g Ciclev10009940m.g Ciclev10009946m.g Ciclev10010009m.g Ciclev10010093m.g Ciclev10010175m.g Ciclev10010293m.g Ciclev10010391m.g Ciclev10010489m.g Ciclev10010582m.g Ciclev10010589m.g Ciclev10010650m.g Ciclev10010653m.g Ciclev10010676m.g Ciclev10010740m.g Ciclev10010846m.g Ciclev10010852m.g Ciclev10010937m.g Ciclev10011223m.g
Ciclev10011229m.g Ciclev10011269m.g Ciclev10011278m.g Ciclev10011406m.g Ciclev10011728m.g Ciclev10011806m.g Ciclev10011876m.g Ciclev10012004m.g Ciclev10012092m.g Ciclev10012200m.g Ciclev10012374m.g Ciclev10012398m.g Ciclev10012511m.g Ciclev10012584m.g Ciclev10012621m.g Ciclev10012845m.g Ciclev10012867m.g Ciclev10012868m.g Ciclev10012884m.g Ciclev10012967m.g Ciclev10013033m.g Ciclev10013196m.g Ciclev10013245m.g Ciclev10013280m.g Ciclev10013287m.g
Ciclev10013347m.g Ciclev10013360m.g Ciclev10013362m.g Ciclev10013428m.g Ciclev10013481m.g Ciclev10013522m.g Ciclev10013560m.g Ciclev10013587m.g Ciclev10013604m.g Ciclev10013616m.g Ciclev10013652m.g Ciclev10013666m.g Ciclev10013692m.g Ciclev10013702m.g Ciclev10013800m.g Ciclev10013804m.g Ciclev10013904m.g Ciclev10013905m.g Ciclev10014060m.g Ciclev10014074m.g Ciclev10014081m.g Ciclev10014082m.g Ciclev10014161m.g Ciclev10014185m.g Ciclev10014216m.g
Ciclev10014273m.g Ciclev10014317m.g Ciclev10014323m.g Ciclev10014369m.g Ciclev10014371m.g Ciclev10014464m.g Ciclev10014551m.g Ciclev10014579m.g Ciclev10014607m.g Ciclev10014642m.g Ciclev10014647m.g Ciclev10014659m.g Ciclev10014674m.g Ciclev10014723m.g Ciclev10014884m.g Ciclev10014925m.g Ciclev10014943m.g Ciclev10015084m.g Ciclev10015332m.g Ciclev10015413m.g Ciclev10015416m.g Ciclev10015435m.g Ciclev10015442m.g Ciclev10015458m.g Ciclev10015566m.g
Ciclev10015578m.g Ciclev10015724m.g Ciclev10015783m.g Ciclev10015942m.g Ciclev10015958m.g Ciclev10015979m.g Ciclev10016013m.g Ciclev10016164m.g Ciclev10016232m.g Ciclev10016374m.g Ciclev10016651m.g Ciclev10016674m.g Ciclev10016684m.g Ciclev10016767m.g Ciclev10016859m.g Ciclev10016939m.g Ciclev10016942m.g Ciclev10016961m.g Ciclev10016976m.g Ciclev10017073m.g Ciclev10017091m.g Ciclev10017216m.g Ciclev10017259m.g Ciclev10017273m.g Ciclev10017288m.g
Ciclev10017429m.g Ciclev10017443m.g Ciclev10017559m.g Ciclev10017564m.g Ciclev10017604m.g Ciclev10017634m.g Ciclev10017695m.g Ciclev10017785m.g Ciclev10017834m.g Ciclev10017837m.g Ciclev10017858m.g Ciclev10017862m.g Ciclev10017951m.g Ciclev10017956m.g Ciclev10018148m.g Ciclev10018186m.g Ciclev10018220m.g Ciclev10018267m.g Ciclev10018295m.g Ciclev10018383m.g Ciclev10018384m.g Ciclev10018447m.g Ciclev10018465m.g Ciclev10018638m.g Ciclev10018688m.g
Ciclev10018735m.g Ciclev10018939m.g Ciclev10019028m.g Ciclev10019043m.g Ciclev10019057m.g Ciclev10019073m.g Ciclev10019258m.g Ciclev10019276m.g Ciclev10019383m.g Ciclev10019560m.g Ciclev10019610m.g Ciclev10019807m.g Ciclev10019866m.g Ciclev10019990m.g Ciclev10020228m.g Ciclev10020540m.g Ciclev10020595m.g Ciclev10020661m.g Ciclev10020719m.g Ciclev10020789m.g Ciclev10020816m.g Ciclev10020914m.g Ciclev10021118m.g Ciclev10021126m.g Ciclev10021203m.g
Ciclev10021253m.g Ciclev10021328m.g Ciclev10021457m.g Ciclev10021607m.g Ciclev10021666m.g Ciclev10021705m.g Ciclev10021773m.g Ciclev10021951m.g Ciclev10022110m.g Ciclev10022127m.g Ciclev10022276m.g Ciclev10022284m.g Ciclev10022378m.g Ciclev10022627m.g Ciclev10022849m.g Ciclev10023081m.g Ciclev10023114m.g Ciclev10023115m.g Ciclev10023254m.g Ciclev10023257m.g Ciclev10023271m.g Ciclev10023291m.g Ciclev10023307m.g Ciclev10023371m.g Ciclev10023454m.g
Ciclev10023465m.g Ciclev10023483m.g Ciclev10023500m.g Ciclev10023504m.g Ciclev10023581m.g Ciclev10023610m.g Ciclev10023615m.g Ciclev10023684m.g Ciclev10023787m.g Ciclev10023936m.g Ciclev10023979m.g Ciclev10024049m.g Ciclev10024061m.g Ciclev10024111m.g Ciclev10024138m.g Ciclev10024147m.g Ciclev10024185m.g Ciclev10024240m.g Ciclev10024252m.g Ciclev10024270m.g Ciclev10024395m.g Ciclev10024418m.g Ciclev10024472m.g Ciclev10024567m.g Ciclev10024584m.g
Ciclev10024666m.g Ciclev10024849m.g Ciclev10024976m.g Ciclev10025029m.g Ciclev10025050m.g Ciclev10025110m.g Ciclev10025194m.g Ciclev10025235m.g Ciclev10025385m.g Ciclev10025426m.g Ciclev10025445m.g Ciclev10025530m.g Ciclev10025699m.g Ciclev10025703m.g Ciclev10025828m.g Ciclev10025861m.g Ciclev10025862m.g Ciclev10025889m.g Ciclev10025905m.g Ciclev10026241m.g Ciclev10026305m.g Ciclev10026307m.g Ciclev10026393m.g Ciclev10026404m.g Ciclev10026484m.g
Ciclev10026492m.g Ciclev10026581m.g Ciclev10026824m.g Ciclev10026863m.g Ciclev10026893m.g Ciclev10026937m.g Ciclev10026950m.g Ciclev10026996m.g Ciclev10027010m.g Ciclev10027062m.g Ciclev10027074m.g Ciclev10027139m.g Ciclev10027149m.g Ciclev10027191m.g Ciclev10027232m.g Ciclev10027299m.g Ciclev10027346m.g Ciclev10027372m.g Ciclev10027382m.g Ciclev10027387m.g Ciclev10027430m.g Ciclev10027442m.g Ciclev10027530m.g Ciclev10027634m.g Ciclev10027676m.g
Ciclev10027682m.g Ciclev10027730m.g Ciclev10027924m.g Ciclev10027949m.g Ciclev10027988m.g Ciclev10028094m.g Ciclev10028095m.g Ciclev10028210m.g Ciclev10028286m.g Ciclev10028433m.g Ciclev10028470m.g Ciclev10028632m.g Ciclev10028798m.g Ciclev10028838m.g Ciclev10029044m.g Ciclev10029153m.g Ciclev10029176m.g Ciclev10029241m.g Ciclev10029281m.g Ciclev10029446m.g Ciclev10029448m.g Ciclev10029608m.g Ciclev10029683m.g Ciclev10029727m.g Ciclev10029840m.g
Ciclev10029939m.g Ciclev10029994m.g Ciclev10030007m.g Ciclev10030113m.g Ciclev10030115m.g Ciclev10030192m.g Ciclev10030236m.g Ciclev10030255m.g Ciclev10030310m.g Ciclev10030389m.g Ciclev10030455m.g Ciclev10030617m.g Ciclev10030735m.g Ciclev10030800m.g Ciclev10030804m.g Ciclev10030943m.g Ciclev10031190m.g Ciclev10031221m.g Ciclev10031341m.g Ciclev10031461m.g Ciclev10031472m.g Ciclev10031511m.g Ciclev10031552m.g Ciclev10031598m.g Ciclev10031644m.g
Ciclev10031687m.g Ciclev10031737m.g Ciclev10031871m.g Ciclev10031956m.g Ciclev10032014m.g Ciclev10032183m.g Ciclev10032400m.g Ciclev10032466m.g Ciclev10032593m.g Ciclev10032684m.g Ciclev10032776m.g Ciclev10032913m.g Ciclev10032935m.g Ciclev10032970m.g Ciclev10033110m.g Ciclev10033304m.g Ciclev10033306m.g Ciclev10033384m.g Ciclev10033441m.g Ciclev10033484m.g Ciclev10033531m.g Ciclev10033572m.g Ciclev10033812m.g Ciclev10033843m.g Ciclev10033896m.g
Ciclev10033907m.g Ciclev10033924m.g Ciclev10034010m.g

Regulon: Ciclev10032012m.g targets
